Organism: Magnolia biondii
Source: MapMan bin assignment (PLAZA 5.0)

Genes assigned to this bin (1):
- MBI13_g05466_MAGBIO

MapMan bin: Protein biosynthesis > aminoacyl-tRNA synthetase activities > glutamyl-tRNA-dependent amidotransferase complex > component GatC
Identifier: 17.2.8.3
Parent bin: Protein biosynthesis > aminoacyl-tRNA synthetase activities > glutamyl-tRNA-dependent amidotransferase complex
